Alanine, aspartate and glutamate metabolism - Elusimicrobium posterum
KEGG pathway epm00250
Organism: Elusimicrobium posterum (Prokaryotes > Bacteria > Elusimicrobiota > Elusimicrobium)
Genes are placed on KEGG's reference pathway by orthology. The organism may not use every step.
Only part of this genome's gene assignments is listed here.
Class: Metabolism > Amino acid metabolism

Reactions:
  L-Glutamine => Ammonia + L-Glutamate. L-Glutamine + H2O <=> L-Glutamate + Ammonia (R00256, EC 6.3.5.5). Catalysed by carbamoyl-phosphate synthase large subunit: Dip510_001828.
  L-Glutamine => Carbamoyl phosphate. 2 ATP + L-Glutamine + HCO3- + H2O <=> 2 ADP + Orthophosphate + L-Glutamate + Carbamoyl phosphate (R00575, EC 6.3.5.5). Catalysed by carbamoyl-phosphate synthase large subunit: Dip510_001828.
